Organism: Anhinga anhinga. Proteins placed by automatic annotation (unreviewed entries).

Sub-pathway: nicotinamide D-ribonucleotide from 5-phospho-alpha-D-ribose 1-diphosphate and nicotinamide
Step 1 of 1: nicotinamide phosphoribosyltransferase (EC 2.4.2.12). Genes: Nampt (ANHANH_R03542, A0A851PSW6)
  beta-nicotinamide D-ribonucleotide + diphosphate = 5-phospho-alpha-D-ribose 1-diphosphate + nicotinamide + H(+) [RHEA:16149]

Sub-pathway: nicotinate D-ribonucleotide from nicotinate
Step 1 of 1: nicotinate phosphoribosyltransferase (EC 6.3.4.21). Genes: Naprt (ANHANH_R02422, A0A851Q711)
  5-phospho-alpha-D-ribose 1-diphosphate + nicotinate + ATP + H2O = nicotinate beta-D-ribonucleotide + ADP + phosphate + diphosphate [RHEA:36163]

Sub-pathway: deamido-NAD(+) from nicotinate D-ribonucleotide
Step 1 of 1: nicotinate-nucleotide adenylyltransferase (EC 2.7.7.18); nicotinamide-nucleotide adenylyltransferase (EC 2.7.7.1). Genes: Nmnat1 (ANHANH_R00070, A0A851PPN5), Nmnat3 (ANHANH_R05960, A0A851Q070)
  nicotinate beta-D-ribonucleotide + ATP + H(+) = deamido-NAD(+) + diphosphate [RHEA:22860]
  beta-nicotinamide D-ribonucleotide + ATP + H(+) = diphosphate + NAD(+) [RHEA:21360]

Sub-pathway: NAD(+) from deamido-NAD(+) (L-Gln route)
Step 1 of 1: NAD(+) synthase (glutamine-hydrolyzing) (EC 6.3.5.1). Genes: Nadsyn1 (ANHANH_R01951, A0A851PNZ9)
  deamido-NAD(+) + L-glutamine + ATP + H2O = L-glutamate + AMP + diphosphate + NAD(+) + H(+) [RHEA:24384]

Pathway: NAD(+) biosynthesis (cofactor biosynthesis) in Anhinga anhinga.
